IMP biosynthesis via de novo pathway in Pediococcus argentinicus

Class: Purine metabolism. Proteins placed by automatic annotation (unreviewed entries).

Sub-pathway: 5-amino-1-(5-phospho-D-ribosyl)imidazole-4-carboxamide from 5-amino-1-(5-phospho-D-ribosyl)imidazole-4-carboxylate
Step 2 of 2: adenylosuccinate lyase (EC 4.3.2.2). Genes: IV88_GL001076 (A0A0R2NGY7)
  (2S)-2-[5-amino-1-(5-phospho-beta-D-ribosyl)imidazole-4-carboxamido]succinate = 5-amino-1-(5-phospho-beta-D-ribosyl)imidazole-4-carboxamide + fumarate [RHEA:23920]
  N(6)-(1,2-dicarboxyethyl)-AMP = fumarate + AMP [RHEA:16853]
